Organism: Knoellia remsis. Proteins placed by automatic annotation (unreviewed entries).

Sub-pathway: isopentenyl diphosphate from 1-deoxy-D-xylulose 5-phosphate
Step 1 of 6: 1-deoxy-D-xylulose-5-phosphate reductoisomerase (EC 1.1.1.267). Genes: dxr (BCF74_102186, A0A2T0UZJ1)
  2-C-methyl-D-erythritol 4-phosphate + NADP(+) = 1-deoxy-D-xylulose 5-phosphate + NADPH + H(+) [RHEA:13717]
Step 2 of 6: 2-C-methyl-D-erythritol 4-phosphate cytidylyltransferase (EC 2.7.7.60). Genes: ispD (BCF74_11444, A0A2T0UJ93)
  2-C-methyl-D-erythritol 4-phosphate + CTP + H(+) = 4-CDP-2-C-methyl-D-erythritol + diphosphate [RHEA:13429]
Step 3 of 6: 4-(cytidine 5'-diphospho)-2-C-methyl-D-erythritol kinase (EC 2.7.1.148). Genes: ispE (BCF74_11320, A0A2T0UJR4)
  4-CDP-2-C-methyl-D-erythritol + ATP = 4-CDP-2-C-methyl-D-erythritol 2-phosphate + ADP + H(+) [RHEA:18437]
Step 4 of 6: 2-C-methyl-D-erythritol 2,4-cyclodiphosphate synthase (EC 4.6.1.12). Genes: ispF (BCF74_11442, A0A2T0UJ90)
  4-CDP-2-C-methyl-D-erythritol 2-phosphate = 2-C-methyl-D-erythritol 2,4-cyclic diphosphate + CMP [RHEA:23864]
Step 5 of 6: (E)-4-hydroxy-3-methylbut-2-enyl-diphosphate synthase (flavodoxin) (EC 1.17.7.3). Genes: ispG (BCF74_102188, A0A2T0UZJ6)
  (2E)-4-hydroxy-3-methylbut-2-enyl diphosphate + oxidized [flavodoxin] + H2O + 2 H(+) = 2-C-methyl-D-erythritol 2,4-cyclic diphosphate + reduced [flavodoxin] [RHEA:43604]
Step 6 of 6: 4-hydroxy-3-methylbut-2-enyl diphosphate reductase (EC 1.17.7.4). Genes: ispH (BCF74_10778, A0A2T0UQS8)
  isopentenyl diphosphate + 2 oxidized [2Fe-2S]-[ferredoxin] + H2O = (2E)-4-hydroxy-3-methylbut-2-enyl diphosphate + 2 reduced [2Fe-2S]-[ferredoxin] + 2 H(+) [RHEA:24488]
  dimethylallyl diphosphate + 2 oxidized [2Fe-2S]-[ferredoxin] + H2O = (2E)-4-hydroxy-3-methylbut-2-enyl diphosphate + 2 reduced [2Fe-2S]-[ferredoxin] + 2 H(+) [RHEA:24825]

Pathway: isopentenyl diphosphate biosynthesis via DXP pathway (isoprenoid biosynthesis) in Knoellia remsis.
